Cytoskeleton in muscle cells - Odocoileus virginianus (white-tailed deer)
KEGG pathway ovr04820
Organism: Odocoileus virginianus (white-tailed deer) (Eukaryotes > Animals > Mammals > Artiodactyla)
The steps and any description are KEGG's general ones. This genome's genes are matched to them by orthology.
Class: Cellular Processes > Cell motility

[Genes]
* AMPD1 (110126283): AMP deaminase [K01490; EC 3.5.4.6]
* AMPD3 (110148884): AMP deaminase [K01490; EC 3.5.4.6]
* ATP1A3 (110123316): sodium/potassium-transporting ATPase subunit alpha [K01539; EC 7.2.2.13]
* 110132069: sodium/potassium-transporting ATPase subunit alpha [K01539; EC 7.2.2.13]
* ATP1A2 (110132084): sodium/potassium-transporting ATPase subunit alpha [K01539; EC 7.2.2.13]
* ATP1A1 (110136545): sodium/potassium-transporting ATPase subunit alpha [K01539; EC 7.2.2.13]
* ATP1B2 (110121813): (RefSeq) sodium\/potassium-transporting ATPase subunit beta-2 [K01540]
* ATP1B1 (110125233): (RefSeq) sodium\/potassium-transporting ATPase subunit beta-1 [K01540]
* ATP1B3 (110128494): (RefSeq) sodium\/potassium-transporting ATPase subunit beta-3 isoform X1 [K01540]
* ENO1 (110124392): enolase 1/2/3 [K01689; EC 4.2.1.11]
* ENO2 (110128151): enolase 1/2/3 [K01689; EC 4.2.1.11]
* ENO3 (110150119): enolase 1/2/3 [K01689; EC 4.2.1.11]
* FMN2 (110153054): formin 2 [K02184]
* DAAM2 (110123715): dishevelled associated activator of morphogenesis [K04512]
* DAAM1 (110148595): dishevelled associated activator of morphogenesis [K04512]
* THBS4 (110122496): thrombospondin 2/3/4/5 [K04659]
* COMP (110131708): thrombospondin 2/3/4/5 [K04659]
* THBS2 (110146075): thrombospondin 2/3/4/5 [K04659]
* THBS3 (110149812): thrombospondin 2/3/4/5 [K04659]
* DCN (110149032): decorin [K04660]
* LAMA1 (110127705): laminin, alpha 1/2 [K05637]
* LAMA2 (110134020): laminin, alpha 1/2 [K05637]
* ACTB (110125611): actin beta/gamma 1 [K05692]
* ACTG1 (110145934): actin beta/gamma 1 [K05692]
* VCL (110151181): vinculin [K05700]
* FN1 (110141384): fibronectin 1 [K05717]
* ITGB1 (110124230): (RefSeq) integrin beta-1 [K05719]
* MYL1 (110135813): myosin light chain 1 [K05738]
* DIAPH1 (110143260): diaphanous 1 [K05740]
* DIAPH2 (110122135): diaphanous 2 [K05741]
* DIAPH3 (110137536): diaphanous 3 [K05745]
* TNNC1 (110125327): troponin C, slow skeletal and cardiac muscles [K05865]
* SPTAN1 (110125684): spectrin alpha, non-erythrocytic (fodrin) [K06114]
* SPTBN4 (110143996): spectrin beta, non-erythrocytic 1/4/5 [K06115]
* SPTBN5 (110146124): spectrin beta, non-erythrocytic 1/4/5 [K06115]
* SPTBN1 (110151701): spectrin beta, non-erythrocytic 1/4/5 [K06115]
* COL1A2 (110150719): collagen type I alpha [K06236]
* COL1A1 (110150931): collagen type I alpha [K06236]
* COL4A6 (110140110): collagen type IV alpha [K06237]
* COL4A5 (110140112): collagen type IV alpha [K06237]
* COL4A2 (110150492): collagen type IV alpha [K06237]
* COL4A1 (110150500): collagen type IV alpha [K06237]
* COL6A3 (110121636): collagen type VI alpha [K06238]
* COL6A2 (110126972): collagen type VI alpha [K06238]
* COL6A1 (110127123): collagen type VI alpha [K06238]
* 110143434: collagen type VI alpha [K06238]
* COL6A5 (110143435): collagen type VI alpha [K06238]
* AGRN (110124974): agrin [K06254]
* HSPG2 (110125470): basement membrane-specific heparan sulfate proteoglycan core protein [K06255]
* SDC1 (110140033): (RefSeq) syndecan-1 [K06257]
* 139033900: syndecan-1 [K06257]
* DAG1 (110152366): dystroglycan 1 [K06265]
* TLN1 (110129208): talin [K06271]
* TLN2 (110132496): talin [K06271]
* ZYX (110139571): zyxin [K06273]
* ITGA2B (110124754): (RefSeq) integrin alpha-IIb [K06476]
* ITGA1 (110129168): (RefSeq) integrin alpha-1 [K06480]
* ITGA2 (110129171): (RefSeq) integrin alpha-2 [K06481]
* ITGA3 (110150994): (RefSeq) integrin alpha-3 isoform X2 [K06482]
* ITGA4 (110134282): (RefSeq) integrin alpha-4 [K06483]
* ITGA5 (110138251): (RefSeq) integrin alpha-5 [K06484]
* ITGA6 (110138895): (RefSeq) integrin alpha-6 isoform X1 [K06485]
* ITGAV (110149467): (RefSeq) integrin alpha-V isoform X1 [K06487]
* ITGB3 (110131336): (RefSeq) integrin beta-3 isoform X1 [K06493]
* ITGB4 (110132422): (RefSeq) integrin beta-4 isoform X1 [K06525]
* ITGA7 (110147166): integrin alpha 7 [K06583]
* ITGA8 (110129771): integrin alpha 8 [K06584]
* ITGA9 (110147503): integrin alpha 9 [K06585]
* ITGA10 (110144315): integrin alpha 10 [K06586]
* ITGA11 (110129257): integrin alpha 11 [K06587]
* ITGB5 (110140864): integrin beta 5 [K06588]
* ITGB6 (110143959): integrin beta 6 [K06589]
* ITGB7 (110138222): integrin beta 7 [K06590]
* ITGB8 (110121660): integrin beta 8 [K06591]
* FBN1 (110134317): fibrillin 1 [K06825]
* NID2 (110133222): nidogen (entactin) [K06826]
* NID1 (110147091): nidogen (entactin) [K06826]
* DSG2 (110142695): desmoglein 2 [K07597]
* 110142693: desmocollin 2 [K07601]
* VIM (110129773): vimentin [K07606]
* DES (110144770): desmin [K07610]
* LMNB1 (110128590): lamin B [K07611]
* LMNB2 (110138313): lamin B [K07611]
* BGN (110132234): biglycan [K08118]
* COL9A3 (110134841): collagen type IX alpha [K08131]
* COL9A2 (110137560): collagen type IX alpha [K08131]
* COL9A1 (110139330): collagen type IX alpha [K08131]
* CAPN3 (110146108): calpain-3 [K08573; EC 3.4.22.54]
* ANK2 (110136292): ankyrin-2 [K09255]
* ANK3 (110130945): ankyrin-3 [K09259]
* TPM3 (110133434): tropomyosin 3 [K09290]
* CSRP2 (110132688): cysteine and glycine-rich protein [K09377]
* CSRP1 (110136467): cysteine and glycine-rich protein [K09377]
* CSRP3 (110148226): cysteine and glycine-rich protein [K09377]
* JUP (110133792): junction plakoglobin [K10056]
* MYL2 (110135124): myosin regulatory light chain 2 [K10351]
* MYH10 (110121776): myosin heavy chain 9/10/11/14 [K10352]
* MYH11 (110123956): myosin heavy chain 9/10/11/14 [K10352]
* MYH14 (110133158): myosin heavy chain 9/10/11/14 [K10352]
* MYH9 (110143536): myosin heavy chain 9/10/11/14 [K10352]
* ACTA1 (110137898): actin, alpha skeletal muscle [K10354]
* CAPZA1 (110123524): F-actin-capping protein subunit alpha [K10364]
* CAPZA3 (110140735): F-actin-capping protein subunit alpha [K10364]
* CAPZA2 (110141100): F-actin-capping protein subunit alpha [K10364]
* CAPZB (110140671): F-actin-capping protein subunit beta [K10365]
* DMD (110132541): dystrophin [K10366]
* TMOD2 (110121916): tropomodulin [K10370]
* TMOD3 (110121920): tropomodulin [K10370]
* TMOD1 (110135755): tropomodulin [K10370]
* TMOD4 (110149864): tropomodulin [K10370]
* TNNI1 (110136466): troponin I, slow skeletal muscle [K10371]
* TNNT1 (110134902): troponin T, slow skeletal muscle [K10372]
* TPM1 (110132493): tropomyosin 1 [K10373]
* TPM2 (110129217): tropomyosin 2 [K10374]
* TPM4 (110145881): tropomyosin 4 [K10375]
* DSP (110122213): desmoplakin [K10381]
* PLEC (110131184): plectin [K10388]
* TRIM54 (110132724): tripartite motif-containing protein 54 [K10653]
* TRIM63 (110147613): tripartite motif-containing protein 63 [K10655; EC 2.3.2.27]
* TNNC2 (110139256): troponin C, skeletal muscle [K12042]
* TNNI2 (110130954): troponin I, fast skeletal muscle [K12043]
* TNNI3 (110134901): troponin I, cardiac muscle [K12044]
* TNNT2 (110136464): troponin T, cardiac muscle [K12045]
* TNNT3 (110130965): troponin T, fast skeletal muscle [K12046]
* ACTC1 (110151070): actin, alpha cardiac muscle [K12314]
* ACTG2 (110138742): actin, gamma-enteric smooth muscle [K12315]
* MYBPC1 (110129666): myosin-binding protein C, slow-type [K12557]
* MYBPC2 (110133131): myosin-binding protein C, fast-type [K12558]
* SGCD (110139930): delta-sarcoglycan [K12563]
* SGCG (110135533): gamma-sarcoglycan [K12564]
* SGCA (110151002): alpha-sarcoglycan [K12565]
* SGCB (110135208): beta-sarcoglycan [K12566]
* TTN (110144033): titin [K12567; EC 2.7.11.1]
* MYBPC3 (110123247): myosin-binding protein C, cardiac-type [K12568]
* LMNA (110149799): lamin A/C [K12641]
* PKP2 (110146085): plakophilin 2 [K12642]
* MYL3 (110152298): myosin light chain 3 [K12749]
* MYL4 (110131400): myosin light chain 4 [K12750]
* MYL5 (139033406): myosin regulatory light chain 5 [K12753]
* MYL7 (110143202): myosin regulatory light chain 7 [K12754]
* MYL9 (110136382): myosin regulatory light chain 9 [K12755]
* MYL11 (110131782): fast skeletal myosin light chain 2 [K12758]
* ELN (110139196): elastin [K14211]
* FHL1 (110139318): four and a half LIM domains protein 1 [K14365]
* FHL2 (110151151): four and a half LIM domains protein 2 [K14380]
* SDC2 (110148767): (RefSeq) syndecan-2 [K16336]
* SDC3 (110130645): syndecan 3 [K16337]
* SDC4 (110149133): syndecan 4 [K16338]
* THBS1 (110140200): thrombospondin 1 [K16857]
* FBLN2 (110124161): fibulin 1/2 [K17307]
* FBLN1 (110134025): fibulin 1/2 [K17307]
* OBSCN (110137971): obscurin-RhoGEF [K17531; EC 2.7.11.1]
* NEB (110148948): nebulin [K18267]
* SYNE1 (110130430): nesprin-1 [K19326]
* SUN1 (110130405): SUN domain-containing protein 1/2 [K19347]
* SUN2 (110138964): SUN domain-containing protein 1/2 [K19347]
* LBR (110128621): Delta14-sterol reductase (lamin-B receptor) [K19532; EC 1.3.1.70]
* COL3A1 (110141406): collagen type III alpha [K19720]
* PDLIM7 (110125098): PDZ and LIM domain protein 5/6/7 [K19867]
* PDLIM5 (110146076): PDZ and LIM domain protein 5/6/7 [K19867]
* MYOT (110136939): myotilin [K19875]
* TCAP (110139960): telethonin [K19879]
* ACTN3 (110145976): actinin alpha 2/3 [K21073]
* ACTN2 (110149352): actinin alpha 2/3 [K21073]
* ANKRD1 (110126503): ankyrin repeat domain-containing protein 1 [K21433]
* ANKRD23 (110145633): ankyrin repeat domain-containing protein 23 [K21438]
* SYNE3 (110140612): nesprin-3 [K21761]
* MYPN (110122386): myopalladin [K22028]
* LMOD1 (110136469): leiomodin [K22030]
* LMOD2 (110147779): leiomodin [K22030]
* LMOD3 (110148177): leiomodin [K22030]
* SSPN (110146472): sarcospan [K22194]
* FBN2 (110137222): fibrillin 2/3 [K23342]
* FBN3 (110140450): fibrillin 2/3 [K23342]
* PDLIM1 (110131078): PDZ and LIM domain protein 1/2/3/4 [K23353]
* PDLIM3 (110135079): PDZ and LIM domain protein 1/2/3/4 [K23353]
* PDLIM2 (110141179): PDZ and LIM domain protein 1/2/3/4 [K23353]
* PDLIM4 (110151124): PDZ and LIM domain protein 1/2/3/4 [K23353]
* SPTBN2 (110145983): spectrin beta, non-erythrocytic 2 [K23932]
* FMNL1 (110124756): formic-like protein [K23957]
* FMNL2 (110141499): formic-like protein [K23957]
* FMNL3 (110147003): formic-like protein [K23957]
* INF2 (110139659): inverted formin-2 [K23958]
* SNTA1 (110143023): alpha-syntrophin [K24063]
* SNTB1 (110123839): beta-syntrophin [K24064]
* SNTB2 (110129651): beta-syntrophin [K24064]
* SYNPO2 (110128804): synaptopodin-2 [K24066]
* FHL3 (110139280): four and a half LIM domains protein 3 [K24414]
* NRAP (110150631): nebulin-related-anchoring protein [K24421]
* MYBPH (110137634): myosin-binding protein H [K24494]
* MYOM3 (110125486): myomesin [K24495]
* MYOM2 (110145700): myomesin [K24495]
* MYOM1 (110147056): myomesin [K24495]
* NEBL (110149238): nebulette [K25865]
* DTNA (110133236): dystrobrevin alpha [K26998]
* SGCE (110130573): epsilon-sarcoglycan [K27061]
* SGCZ (110151939): zeta-sarcoglycan [K27062]
* XIRP2 (110138123): xin actin-binding repeat-containing protein [K27381]
* XIRP1 (110141012): xin actin-binding repeat-containing protein [K27381]
* CKM (110139979): creatine kinase M-type [K27382; EC 2.7.3.2]
* FLNC (110125566): filamin-C [K27393]
* TMEM43 (110124200): transmembrane protein 43 [K27488]
